Organism: Endocarpon pusillum Z07020. Proteins placed by automatic annotation (unreviewed entries).

Member: tRNA carboxymethyluridine synthase (EC 2.3.1.311). Genes: EPUS_01086 (U1HGA0)
  uridine(34) in tRNA + acetyl-CoA + S-adenosyl-L-methionine + H2O = 5-(carboxymethyl)uridine(34) in tRNA + 5'-deoxyadenosine + L-methionine + CoA + 2 H(+) [RHEA:61020]
Other members. Genes: EPUS_05485 (U1GDZ3), EPUS_01370 (U1GEI4), NCS2 (EPUS_05610, U1GI02), NCS6 (EPUS_03403, U1GPI9), EPUS_01950 (U1GPM5), EPUS_04162 (U1HZG6)

Pathway: 5-methoxycarbonylmethyl-2-thiouridine-tRNA biosynthesis (trna modification) in Endocarpon pusillum Z07020.
